N-acetylneuraminate degradation in Pteropus alecto

Class: Amino-sugar metabolism. Proteins placed by automatic annotation (unreviewed entries).

Sub-pathway: D-fructose 6-phosphate from N-acetylneuraminate
Step 4 of 5: N-acetylglucosamine-6-phosphate deacetylase (EC 3.5.1.25). Genes: PAL_GLEAN10011673 (L5KJ20)
  N-acetyl-D-glucosamine 6-phosphate + H2O = D-glucosamine 6-phosphate + acetate [RHEA:22936]

Not placed at a step:
Member: N-acylglucosamine 2-epimerase (EC 5.1.3.8). Genes: PAL_GLEAN10001414 (L5KEG6)
  an N-acyl-D-glucosamine = an N-acyl-D-mannosamine [RHEA:19033]
